Organism: Lentinus brumalis. Proteins placed by automatic annotation (unreviewed entries).

Sub-pathway: 2-oxobutanoate from L-threonine
Step 1 of 1: threonine ammonia-lyase (EC 4.3.1.19). Genes: OH76DRAFT_1397164 (A0A371DQQ1)
  L-threonine = 2-oxobutanoate + NH4(+) [RHEA:22108]

Sub-pathway: L-isoleucine from 2-oxobutanoate
Step 1 of 4: acetolactate synthase (EC 2.2.1.6). Genes: OH76DRAFT_1336944 (A0A371DV28)
  2 pyruvate + H(+) = (2S)-2-acetolactate + CO2 [RHEA:25249]
Step 2 of 4: ketol-acid reductoisomerase (NADP(+)) (EC 1.1.1.86); ketol-acid reductoisomerase [NAD(P)(+)] (EC 1.1.1.383). Genes: OH76DRAFT_1445037 (A0A371CXR5)
  (2R)-2,3-dihydroxy-3-methylbutanoate + NADP(+) = (2S)-2-acetolactate + NADPH + H(+) [RHEA:22068]
  (2R,3R)-2,3-dihydroxy-3-methylpentanoate + NADP(+) = (S)-2-ethyl-2-hydroxy-3-oxobutanoate + NADPH + H(+) [RHEA:13493]
Step 3 of 4: dihydroxy-acid dehydratase (EC 4.2.1.9). Genes: OH76DRAFT_1411085 (A0A371CQD3)
  (2R)-2,3-dihydroxy-3-methylbutanoate = 3-methyl-2-oxobutanoate + H2O [RHEA:24809]
  (2R,3R)-2,3-dihydroxy-3-methylpentanoate = (S)-3-methyl-2-oxopentanoate + H2O [RHEA:27694]
Step 3 of 4: dihydroxy-acid dehydratase (EC 4.2.1.9). Genes: OH76DRAFT_1489190 (A0A371CNJ5)
  (2R,3R)-2,3-dihydroxy-3-methylpentanoate = (S)-3-methyl-2-oxopentanoate + H2O [RHEA:27694]
  (2R)-2,3-dihydroxy-3-methylbutanoate = 3-methyl-2-oxobutanoate + H2O [RHEA:24809]

Not placed at a step:
Other members. Genes: OH76DRAFT_1455567 (A0A371DC03), OH76DRAFT_1402938 (A0A371DC20), OH76DRAFT_1477513 (A0A371DTA6)

Pathway: L-isoleucine biosynthesis (amino-acid biosynthesis) in Lentinus brumalis.
